# Toll-like receptor signaling pathway - Neophocaena asiaeorientalis asiaeorientalis (Yangtze finless porpoise)
KEGG pathway nasi04620
Organism: Neophocaena asiaeorientalis asiaeorientalis (Yangtze finless porpoise) (Eukaryotes > Animals > Mammals > Artiodactyla)
Derived from the reference map by orthology, which does not show that the pathway is active here.
Class: Organismal Systems > Immune system

Specific families of pattern recognition receptors are responsible for detecting microbial pathogens and generating innate immune responses. Toll-like receptors (TLRs) are membrane-bound receptors identified as homologs of Toll in Drosophila. Mammalian TLRs are expressed on innate immune cells, such as macrophages and dendritic cells, and respond to the membrane components of Gram-positive or Gram-negative bacteria. Pathogen recognition by TLRs provokes rapid activation of innate immunity by inducing production of proinflammatory cytokines and upregulation of costimulatory molecules. TLR signaling pathways are separated into two groups: a MyD88-dependent pathway that leads to the production of proinflammatory cytokines with quick activation of NF-{kappa}B and MAPK, and a MyD88-independent pathway associated with the induction of IFN-beta and IFN-inducible genes, and maturation of dendritic cells with slow activation of NF-{kappa}B and MAPK.

## Interactions and regulation (reference wiring, genes placed by orthology)
* Key: -> activation, -| inhibition, => induced expression, =| repressed expression, --- binding, -+- dissociation, ..> indirect effect, -/- lost interaction, ... state change.
* TLR1 --- TLR2
* TLR2 -> RAC1; the complex of MYD88 + TOLLIP + TIRAP
* RAC1 -> PIK3CD group (PIK3CD, PIK3CB, PIK3CA, PIK3R3, PIK3R1, PIK3R2)
* PIK3CD group -> AKT3/AKT1/AKT2 (indirect effect)
* AKT3/AKT1/AKT2 -> NFKB1/RELA (indirect effect)
* NFKB1/RELA => TNF; IL1B; IL6; IL12A/IL12B; CXCL8; CCL5; 112408084 [CCL3]; 112408082 [CCL4]
* LY96 --- TLR4
* TLR4 -> MYD88; TICAM2
* TICAM2 -> TICAM1
* TICAM1 -> TRAF3; the complex of TRAF6 + RIPK1
* the complex of TRAF6 + RIPK1 -> MAP3K7
* MAP3K7 -> IKBKB; MAP2K3/MAP2K6; MAP2K4/MAP2K7 (phosphorylation)
* IKBKB phosphorylates NFKBIA
* NFKBIA -| NFKB1/RELA
* MAP2K4/MAP2K7 phosphorylates MAPK8/MAPK10/MAPK9
* MAPK8/MAPK10/MAPK9 phosphorylates FOS/JUN
* FOS/JUN => TNF; IL1B; IL6; IL12A/IL12B; CXCL8; CCL5; 112408084 [CCL3]; 112408082 [CCL4]
* MAP2K3/MAP2K6 phosphorylates MAPK12 group (MAPK12, MAPK11, MAPK14, MAPK13)
* MAPK12 group -> FOS/JUN
* TRAF3 -> the complex of TBK1 + IKBKE
* the complex of TBK1 + IKBKE -> IRF7; IRF3 (phosphorylation)
* IRF7 => 112395020 [IFNA] group (112395020 [IFNA], 112395023 [IFNA], 112395027 [IFNA], 112407025 [IFNA]); IFNB1
* IRF3 => CD40; CD80; CD86; IFNB1; CXCL10; CXCL11; CXCL9
* MYD88 -> the complex of IRAK1 + IRAK4; FADD
* FADD -> CASP8
* the complex of IRAK1 + IRAK4 -> TRAF6
* TRAF6 -> MAP3K7; IRF5
* IRF5 => TNF; IL1B; IL6; IL12A/IL12B; CXCL8; CCL5; 112408084 [CCL3]; 112395020 [IFNA] group; IFNB1
* IRF5 is linked to 112408082 [CCL4] (relation type not given)
* TLR6 --- TLR2
* CD14 -> TLR4
* the complex of MYD88 + TIRAP -> TRAF6
* TAB1 --- TAB2; MAP3K7
* the complex of IKBKB + CHUK + IKBKG -> NFKB1
* TLR5 -> MYD88
* RIPK1 -| TRAF6
* MAP3K8 -| NFKB1
* MAP3K8 phosphorylates MAP2K1/MAP2K2
* MAP2K1/MAP2K2 phosphorylates MAPK3/MAPK1
* MAPK3/MAPK1 -> FOS/JUN
* 112400529 [TLR9] -> MYD88
* MYD88 -> IRAK1
* TLR3 -> TICAM1
* TLR7/TLR8 --- MYD88
* IRAK4 --- TRAF6
* IRAK4 -> IRAK1 (phosphorylation)
* IRAK1 -> IRF7 (phosphorylation)
* TRAF6 -> IRF7 (phosphorylation)
* SPP1 -> IRF7
* CHUK phosphorylates IRF7
* 112395020 [IFNA] group -> IFNAR1/IFNAR2
* IFNAR1/IFNAR2 -> JAK1; TYK2
* TYK2 -> the complex of IRF9 + STAT2 + STAT1
* the complex of IRF9 + STAT2 + STAT1 => CXCL10; CXCL11
* JAK1 -> the complex of IRF9 + STAT2 + STAT1
* IFNB1 -> IFNAR1/IFNAR2
* STAT1 => CXCL9

## Genes
* PIK3CD (112402798): phosphatidylinositol 4,5-bisphosphate 3-kinase catalytic subunit delta isoform isoform X1 [K00922; EC 2.7.1.153]
* PIK3CB (112403325): phosphatidylinositol 4,5-bisphosphate 3-kinase catalytic subunit beta isoform [K00922; EC 2.7.1.153]
* PIK3CA (112406349): LOW QUALITY PROTEIN: phosphatidylinositol 4,5-bisphosphate 3-kinase catalytic subunit alpha isoform [K00922; EC 2.7.1.153]
* CTSK (112411616): cathepsin K [K01371; EC 3.4.22.38]
* FADD (112402377): FAS-associated death domain protein [K02373]
* NFKB1 (112393728): nuclear factor NF-kappa-B p105 subunit isoform X1 [K02580]
* PIK3R3 (112400438): phosphatidylinositol 3-kinase regulatory subunit gamma [K02649]
* PIK3R1 (112404930): phosphatidylinositol 3-kinase regulatory subunit alpha isoform X1 [K02649]
* PIK3R2 (112414874): phosphatidylinositol 3-kinase regulatory subunit beta [K02649]
* RIPK1 (112395321): receptor-interacting serine\/threonine-protein kinase 1 [K02861; EC 2.7.11.1]
* TNF (112395421): tumor necrosis factor [K03156]
* CD40 (112400901): tumor necrosis factor receptor superfamily member 5 isoform X1 [K03160]
* TRAF3 (112408757): TNF receptor-associated factor 3 isoform X1 [K03174]
* TRAF6 (112404544): TNF receptor-associated factor 6 isoform X1 [K03175; EC 2.3.2.27]
* MAP2K1 (112393112): dual specificity mitogen-activated protein kinase kinase 1 [K04368; EC 2.7.12.2]
* MAP2K2 (112400165): dual specificity mitogen-activated protein kinase kinase 2 [K04369; EC 2.7.12.2]
* MAPK3 (112399342): mitogen-activated protein kinase 3 [K04371; EC 2.7.11.24]
* MAPK1 (112412232): mitogen-activated protein kinase 1 [K04371; EC 2.7.11.24]
* FOS (112394907): proto-oncogene c-Fos [K04379]
* CD14 (112404384): monocyte differentiation antigen CD14 [K04391]
* RAC1 (112399896): ras-related C3 botulinum toxin substrate 1 [K04392]
* CASP8 (112407903): caspase-8 isoform X1 [K04398; EC 3.4.22.61]
* TAB1 (112410769): TGF-beta-activated kinase 1 and MAP3K7-binding protein 1 isoform X1 [K04403]
* TAB2 (112401606): TGF-beta-activated kinase 1 and MAP3K7-binding protein 2 [K04404]
* MAP3K8 (112402871): mitogen-activated protein kinase kinase kinase 8 isoform X1 [K04415; EC 2.7.11.25]
* MAP3K7 (112390747): mitogen-activated protein kinase kinase kinase 7 isoform X1 [K04427; EC 2.7.11.25]
* MAP2K4 (112404578): dual specificity mitogen-activated protein kinase kinase 4 [K04430; EC 2.7.12.2]
* MAP2K7 (112400298): dual specificity mitogen-activated protein kinase kinase 7 [K04431; EC 2.7.12.2]
* MAP2K3 (112404892): dual specificity mitogen-activated protein kinase kinase 3 [K04432; EC 2.7.12.2]
* MAP2K6 (112410464): dual specificity mitogen-activated protein kinase kinase 6 [K04433; EC 2.7.12.2]
* MAPK8 (112395723): mitogen-activated protein kinase 8 isoform X1 [K04440; EC 2.7.11.24]
* MAPK10 (112412478): mitogen-activated protein kinase 10 isoform X1 [K04440; EC 2.7.11.24]
* MAPK9 (112413113): mitogen-activated protein kinase 9 isoform X1 [K04440; EC 2.7.11.24]
* MAPK12 (112394646): mitogen-activated protein kinase 12 isoform X1 [K04441; EC 2.7.11.24]
* MAPK11 (112394700): mitogen-activated protein kinase 11 [K04441; EC 2.7.11.24]
* MAPK14 (112413792): mitogen-activated protein kinase 14 isoform X1 [K04441; EC 2.7.11.24]
* MAPK13 (112413934): mitogen-activated protein kinase 13 isoform X1 [K04441; EC 2.7.11.24]
* JUN (112407080): LOW QUALITY PROTEIN: transcription factor AP-1 [K04448]
* AKT3 (112405757): RAC-gamma serine/threonine-protein kinase isoform X1 [K04456; EC 2.7.11.1]
* AKT1 (112408453): RAC-alpha serine/threonine-protein kinase [K04456; EC 2.7.11.1]
* AKT2 (112415459): RAC-beta serine/threonine-protein kinase [K04456; EC 2.7.11.1]
* CHUK (112392983): inhibitor of nuclear factor kappa-B kinase subunit alpha isoform X1 [K04467; EC 2.7.11.10]
* IL1B (112398981): interleukin-1 beta [K04519]
* IRF9 (112404988): LOW QUALITY PROTEIN: interferon regulatory factor 9 [K04693]
* MYD88 (112407416): myeloid differentiation primary response protein MyD88 [K04729]
* IRAK1 (112406760): interleukin-1 receptor-associated kinase 1 [K04730; EC 2.7.11.1]
* IRAK4 (112396652): interleukin-1 receptor-associated kinase 4 isoform X1 [K04733; EC 2.7.11.1]
* NFKBIA (112411167): NF-kappa-B inhibitor alpha [K04734]
* RELA (112402272): transcription factor p65 [K04735]
* IFNAR1 (112408548): interferon alpha/beta receptor 1 isoform X1 [K05130]
* IFNAR2 (112408636): interferon alpha/beta receptor 2 isoform X1 [K05131]
* TLR1 (112390663): toll-like receptor 1 [K05398]
* LBP (112398613): lipopolysaccharide-binding protein [K05399]
* LY96 (112413703): lymphocyte antigen 96 [K05400]
* TLR3 (112409663): toll-like receptor 3 isoform X1 [K05401]
* TOLLIP (112402122): toll-interacting protein isoform X1 [K05402]
* TIRAP (112396829): toll/interleukin-1 receptor domain-containing adapter protein [K05403]
* TLR7 (112409740): toll-like receptor 7 [K05404]
* IL6 (112395338): interleukin-6 [K05405]
* IL12A (112406240): interleukin-12 subunit alpha [K05406]
* 112408084: C-C motif chemokine 3-like [K05408]
* TICAM2 (112398647): TIR domain-containing adapter molecule 2 [K05409]
* TBK1 (112394248): serine/threonine-protein kinase TBK1 [K05410; EC 2.7.11.10]
* IRF3 (112415465): interferon regulatory factor 3 [K05411]
* CD80 (112412948): T-lymphocyte activation antigen CD80 isoform X1 [K05412]
* CD86 (112416004): T-lymphocyte activation antigen CD86 isoform X1 [K05413]
* 112395020: interferon alpha-1-like [K05414]
* 112395023: interferon alpha-1-like [K05414]
* 112395027: interferon alpha-1-like [K05414]
* 112407025: interferon alpha-1-like [K05414]
* IFNB1 (112407026): interferon beta [K05415]
* CXCL9 (112405671): C-X-C motif chemokine 9 [K05416]
* IL12B (112415192): interleukin-12 subunit beta [K05425]
* TICAM1 (112400342): TIR domain-containing adapter molecule 1 [K05842]
* SPP1 (112393839): osteopontin [K06250]
* IKBKB (112413114): inhibitor of nuclear factor kappa-B kinase subunit beta isoform X1 [K07209; EC 2.7.11.10]
* IKBKG (112400454): NF-kappa-B essential modulator isoform X1 [K07210]
* IKBKE (112403510): inhibitor of nuclear factor kappa-B kinase subunit epsilon isoform X1 [K07211; EC 2.7.11.10]
* IRF5 (112411486): interferon regulatory factor 5 isoform X1 [K09446]
* IRF7 (112402386): interferon regulatory factor 7 [K09447]
* CXCL8 (112405659): interleukin-8 [K10030]
* TLR2 (112407985): toll-like receptor 2 [K10159]
* TLR4 (112411200): toll-like receptor 4 isoform X1 [K10160]
* 112400529: toll-like receptor 9 isoform X1 [K10161]
* TLR5 (112403131): toll-like receptor 5 [K10168]
* TLR6 (112390662): toll-like receptor 6 [K10169]
* TLR8 (112409742): toll-like receptor 8 [K10170]
* JAK1 (112412959): tyrosine-protein kinase JAK1 [K11217; EC 2.7.10.2]
* TYK2 (112400181): non-receptor tyrosine-protein kinase TYK2 isoform X1 [K11219; EC 2.7.10.2]
* STAT1 (112392137): signal transducer and activator of transcription 1-alpha/beta [K11220]
* STAT2 (112394097): signal transducer and activator of transcription 2 isoform X1 [K11221]
* CCL5 (112408067): C-C motif chemokine 5 [K12499]
* CXCL10 (112405656): C-X-C motif chemokine 10 [K12671]
* CXCL11 (112405690): C-X-C motif chemokine 11 [K12672]
* 112408082: C-C motif chemokine 4 [K12964]
